Novobiocin biosynthesis - Desulfitobacterium metallireducens
KEGG pathway dmt00401
Organism: Desulfitobacterium metallireducens (Prokaryotes > Bacteria > Clostridia > Desulfitobacterium)
The steps and any description are KEGG's general ones. This genome's genes are matched to them by orthology.
Class: Metabolism > Biosynthesis of other secondary metabolites

Reactions:
  L-Tyrosine <=> 3-(4-Hydroxyphenyl)pyruvate. L-Tyrosine + 2-Oxoglutarate <=> 3-(4-Hydroxyphenyl)pyruvate + L-Glutamate (R00734, EC 2.6.1.1, 2.6.1.9). Catalysed by histidinol-phosphate aminotransferase: DESME_14750; aspartate aminotransferase: DESME_05035.
  Prephenate => 3-(4-Hydroxyphenyl)pyruvate. Prephenate + NAD+ <=> 3-(4-Hydroxyphenyl)pyruvate + CO2 + NADH + H+ (R01728, EC 1.3.1.12). Catalysed by prephenate dehydrogenase: DESME_09830.
